Phospholipid metabolism in Dielma fastidiosa

Class: Lipid metabolism. Proteins placed by automatic annotation (unreviewed entries).

Member: acyl phosphate:glycerol-3-phosphate acyltransferase (EC 2.3.1.275). Genes: plsY (DES51_106202, A0A2V2FX32)
  an acyl phosphate + sn-glycerol 3-phosphate = a 1-acyl-sn-glycero-3-phosphate + phosphate [RHEA:34075]
